MapMan bin: Cytoskeleton organisation > nuclear dynamics
Species: Chara braunii
Database: MapMan bin assignment (PLAZA 5.0)
Identifier: 20.4
Parent bin: Cytoskeleton organisation
Child terms with annotated genes: Cytoskeleton organisation > nuclear dynamics > nuclear envelope to cytoskeleton bridging (1); Cytoskeleton organisation > nuclear dynamics > nuclear shape determination (2)

Cytoskeleton organisation > nuclear dynamics > nuclear envelope to cytoskeleton bridging (1):
CBR_g25968

Cytoskeleton organisation > nuclear dynamics > nuclear shape determination (2):
CBR_g27897, CBR_g49418
